# Histidine metabolism - Reichenbachiella agarivorans
KEGG pathway rek00340
Organism: Reichenbachiella agarivorans (Prokaryotes > Bacteria > Bacteroidota > Reichenbachiella)
Genes are placed on KEGG's reference pathway by orthology. The organism may not use every step.
Class: Metabolism > Amino acid metabolism

Histidine biosynthesis, PRPP => histidine (module M00026, complete in this genome)
1. 5-Phospho-alpha-D-ribose 1-diphosphate <=> 1-(5-Phospho-D-ribosyl)-ATP. 1-(5-Phospho-D-ribosyl)-ATP + Diphosphate <=> ATP + 5-Phospho-alpha-D-ribose 1-diphosphate (R01071, EC 2.4.2.17). Catalysed by ATP phosphoribosyltransferase: hisG (N6H18_04400).
2. 1-(5-Phospho-D-ribosyl)-ATP => Phosphoribosyl-AMP. 1-(5-Phospho-D-ribosyl)-ATP + H2O <=> Phosphoribosyl-AMP + Diphosphate (R04035, EC 3.6.1.31). Catalysed by phosphoribosyl-AMP cyclohydrolase / phosphoribosyl-ATP pyrophosphohydrolase: hisIE (N6H18_04435).
3. Phosphoribosyl-AMP => 5-(5-Phospho-D-ribosylaminoformimino)-1-(5-phosphoribosyl)-imidazole-4-carboxamide. Phosphoribosyl-AMP + H2O <=> 5-(5-Phospho-D-ribosylaminoformimino)-1-(5-phosphoribosyl)-imidazole-4-carboxamide (R04037, EC 3.5.4.19). Catalysed by phosphoribosyl-AMP cyclohydrolase / phosphoribosyl-ATP pyrophosphohydrolase: hisIE.
4. 5-(5-Phospho-D-ribosylaminoformimino)-1-(5-phosphoribosyl)-imidazole-4-carboxamide <=> N-(5'-Phospho-D-1'-ribulosylformimino)-5-amino-1-(5''-phospho-D-ribosyl)-4-imidazolecarboxamide (R04640, EC 5.3.1.16). Catalysed by phosphoribosylformimino-5-aminoimidazole carboxamide ribotide isomerase: hisA (N6H18_04425), N6H18_06625.
5. N-(5'-Phospho-D-1'-ribulosylformimino)-5-amino-1-(5''-phospho-D-ribosyl)-4-imidazolecarboxamide => D-erythro-1-(Imidazol-4-yl)glycerol 3-phosphate. N-(5'-Phospho-D-1'-ribulosylformimino)-5-amino-1-(5''-phospho-D-ribosyl)-4-imidazolecarboxamide + L-Glutamine <=> D-erythro-1-(Imidazol-4-yl)glycerol 3-phosphate + 1-(5'-Phosphoribosyl)-5-amino-4-imidazolecarboxamide + L-Glutamate (R04558, EC 4.3.2.10). Catalysed by imidazole glycerol-phosphate synthase subunit HisF: hisF (N6H18_04430); imidazole glycerol-phosphate synthase subunit HisH: hisH (N6H18_04420).
6. D-erythro-1-(Imidazol-4-yl)glycerol 3-phosphate => 3-(Imidazol-4-yl)-2-oxopropyl phosphate. D-erythro-1-(Imidazol-4-yl)glycerol 3-phosphate <=> 3-(Imidazol-4-yl)-2-oxopropyl phosphate + H2O (R03457, EC 4.2.1.19). Catalysed by imidazoleglycerol-phosphate dehydratase / histidinol-phosphatase: hisB (N6H18_04415).
7. 3-(Imidazol-4-yl)-2-oxopropyl phosphate <=> L-Histidinol phosphate. L-Histidinol phosphate + 2-Oxoglutarate <=> 3-(Imidazol-4-yl)-2-oxopropyl phosphate + L-Glutamate (R03243, EC 2.6.1.9). Catalysed by histidinol-phosphate aminotransferase: hisC (N6H18_04410).
8. L-Histidinol phosphate => L-Histidinol. L-Histidinol phosphate + H2O <=> L-Histidinol + Orthophosphate (R03013, EC 3.1.3.15). Catalysed by imidazoleglycerol-phosphate dehydratase / histidinol-phosphatase: hisB.
9. L-Histidinol => L-Histidinal. L-Histidinol + NAD+ <=> L-Histidinal + NADH + H+ (R03012, EC 1.1.1.23). Catalysed by histidinol dehydrogenase: hisD (N6H18_04405).
10. L-Histidinal => L-Histidine. L-Histidinal + H2O + NAD+ <=> L-Histidine + NADH + H+ (R01163, EC 1.1.1.23). Catalysed by histidinol dehydrogenase: hisD.

Further reactions
  L-Histidine => Urocanate. L-Histidine <=> Urocanate + Ammonia (R01168, EC 4.3.1.3). Catalysed by histidine ammonia-lyase: N6H18_10390.
  L-Histidine => Hercynine. L-Histidine + 3 S-Adenosyl-L-methionine + H+ <=> Hercynine + 3 S-Adenosyl-L-homocysteine (R01169, EC 2.1.1.44). Catalysed by L-histidine Nalpha-methyltransferase: egtD (N6H18_01070).
  Imidazole-4-acetaldehyde => Imidazole-4-acetate. Imidazole-4-acetaldehyde + NAD+ + H2O <=> Imidazole-4-acetate + NADH + H+ (R04065, EC 1.2.1.3). Catalysed by aldehyde dehydrogenase (NAD+): N6H18_01555.

Modules complete in this genome
  Histidine biosynthesis, PRPP => histidine (M00026)
